Pathway: Fructose and mannose metabolism - Dermatophagoides farinae (American house dust mite)
KEGG pathway dfr00051
Organism: Dermatophagoides farinae (American house dust mite) (Eukaryotes > Animals > other Arthropods > Chelicerates)
Genes are placed on KEGG's reference pathway by orthology. The organism may not use every step.
Only part of this genome's gene assignments is listed here.
Class: Metabolism > Carbohydrate metabolism

GDP-Man biosynthesis, Man => GDP-Man (module M01015, complete in this genome)
1. D-Mannose => D-Mannose 6-phosphate. ATP + D-Mannose <=> ADP + D-Mannose 6-phosphate (R01326, EC 2.7.1.1). Catalysed by hexokinase: 124498523.
2. D-Mannose 6-phosphate <=> D-Mannose 1-phosphate (R01818, EC 5.4.2.8). Catalysed by phosphomannomutase: Pmm2 (124490761).
3. D-Mannose 1-phosphate => GDP-mannose. GTP + D-Mannose 1-phosphate <=> Diphosphate + GDP-mannose (R00885, EC 2.7.7.13). Catalysed by mannose-1-phosphate guanylyltransferase: Gmppb (124494703), Gmppa (124499781).

GDP-L-Fuc biosynthesis, GDP-Man => GDP-L-Fuc (module M01016, complete in this genome)
1. GDP-mannose => GDP-4-dehydro-6-deoxy-D-mannose. GDP-mannose <=> GDP-4-dehydro-6-deoxy-D-mannose + H2O (R00888, EC 4.2.1.47). Catalysed by GDPmannose 4,6-dehydratase: Gmd (124498517).
2. GDP-4-dehydro-6-deoxy-D-mannose => GDP-L-fucose. GDP-L-fucose + NADP+ <=> GDP-4-dehydro-6-deoxy-D-mannose + NADPH + H+ (R05692, EC 1.1.1.271). Catalysed by GDP-L-fucose synthase: Gmer (124493284).

Further reactions
D-Fructose 6-phosphate <=> D-Mannose 6-phosphate. D-Mannose 6-phosphate <=> D-Fructose 6-phosphate (R00772, EC 5.3.1.8). Catalysed by mannose-6-phosphate isomerase: Mpi (124492203).
D-Fructose => D-Fructose 6-phosphate. ATP + D-Fructose <=> ADP + D-Fructose 6-phosphate (R00760, EC 2.7.1.1). Catalysed by hexokinase: 124498523.
D-Fructose 6-phosphate => D-Fructose 1,6-bisphosphate. ATP + D-Fructose 6-phosphate <=> ADP + D-Fructose 1,6-bisphosphate (R00756, EC 2.7.1.11). Catalysed by 6-phosphofructokinase 1: 124490608, Pfk (124491280).
D-Fructose 1,6-bisphosphate => D-Fructose 6-phosphate. D-Fructose 1,6-bisphosphate + H2O <=> D-Fructose 6-phosphate + Orthophosphate (R00762, EC 3.1.3.11). Catalysed by fructose-1,6-bisphosphatase I: fbp (124493822).
D-Fructose 1,6-bisphosphate <=> D-Glyceraldehyde 3-phosphate. D-Fructose 1,6-bisphosphate <=> Glycerone phosphate + D-Glyceraldehyde 3-phosphate (R01068, EC 4.1.2.13). Catalysed by fructose-bisphosphate aldolase, class I: 124497314, Ald1 (124499704).
D-Glyceraldehyde 3-phosphate <=> Glycerone phosphate (R01015, EC 5.3.1.1). Catalysed by triosephosphate isomerase (TIM): Tpi (124491625).
beta-D-Fructose 2,6-bisphosphate => D-Fructose 6-phosphate. beta-D-Fructose 2,6-bisphosphate + H2O <=> D-Fructose 6-phosphate + Orthophosphate (R00763, EC 3.1.3.46). Catalysed by fructose-2,6-bisphosphatase: 124498887; 6-phosphofructo-2-kinase / fructose-2,6-biphosphatase 2: Pfrx (124489893).
D-Fructose 1-phosphate <=> Glycerone phosphate + D-Glyceraldehyde (R02568, EC 4.1.2.13). Catalysed by fructose-bisphosphate aldolase, class I: 124497314, Ald1.
D-Glyceraldehyde => D-Glyceraldehyde 3-phosphate. ATP + D-Glyceraldehyde <=> ADP + D-Glyceraldehyde 3-phosphate (R01059, EC 2.7.1.28). Catalysed by triose/dihydroxyacetone kinase / FAD-AMP lyase (cyclizing): 124497272.
beta-D-Fructose 2,6-bisphosphate => beta-D-Fructose 6-phosphate. beta-D-Fructose 2,6-bisphosphate + H2O <=> beta-D-Fructose 6-phosphate + Orthophosphate (R02731, EC 3.1.3.46). Catalysed by fructose-2,6-bisphosphatase: 124498887.
D-Sorbitol <=> D-Fructose. D-Sorbitol + NAD+ <=> D-Fructose + NADH + H+ (R00875, EC 1.1.1.14). Catalysed by L-iditol 2-dehydrogenase: 124492991, 124498572, 124498573, 124498625, 124498630.
D-Sorbitol <=> alpha-D-Glucose. D-Sorbitol + NADP+ <=> alpha-D-Glucose + NADPH + H+ (R01787, EC 1.1.1.21). Catalysed by aldehyde reductase: 124494604, 124500278.
L-Fuconate => 2-Dehydro-3-deoxy-L-fuconate. L-Fuconate <=> 2-Dehydro-3-deoxy-L-fuconate + H2O (R03688, EC 4.2.1.68). Catalysed by L-fuconate dehydratase: 124491486.

Modules complete in this genome
GDP-L-Fuc biosynthesis, GDP-Man => GDP-L-Fuc (M01016)
GDP-Man biosynthesis, Man => GDP-Man (M01015)
GDP-Man biosynthesis, Fru-6P => GDP-Man (M01000)
